Organism: Goekera deserti. Proteins placed by automatic annotation (unreviewed entries).

Member: glutamate--cysteine ligase (EC 6.3.2.2). Genes: egtA (G1H19_18640, A0A7K3WHM6)
  L-cysteine + L-glutamate + ATP = gamma-L-glutamyl-L-cysteine + ADP + phosphate + H(+) [RHEA:13285]
Member: L-histidine N(alpha)-methyltransferase (EC 2.1.1.44). Genes: egtD (G1H19_18625, A0A7K3WI10)
  L-histidine + 3 S-adenosyl-L-methionine = hercynine + 3 S-adenosyl-L-homocysteine + 3 H(+) [RHEA:38471]
Member: gamma-glutamyl hercynylcysteine S-oxide synthase (EC 1.14.99.50). Genes: egtB (G1H19_18635, A0A7K3WHQ6)
  gamma-L-glutamyl-L-cysteine + hercynine + O2 = gamma-L-glutamyl-hercynylcysteine S-oxide + H2O [RHEA:42672]
Member: gamma-glutamyl hercynylcysteine S-oxide hydrolase (EC 3.5.1.118). Genes: egtC (G1H19_18630, A0A7K3WKD6)
  gamma-L-glutamyl-hercynylcysteine S-oxide + H2O = S-(hercyn-2-yl)-L-cysteine S-oxide + L-glutamate [RHEA:42684]
Member: hercynylcysteine S-oxide lyase (EC 4.4.1.36). Genes: egtE (G1H19_18620, A0A7K3WHL6)
  S-(hercyn-2-yl)-L-cysteine S-oxide + AH2 + H(+) = ergothioneine + pyruvate + A + NH4(+) [RHEA:42688]

Pathway: ergothioneine biosynthesis (amino-acid biosynthesis) in Goekera deserti.
